Spermidine biosynthesis in Dorcoceras hygrometricum

Class: Amine and polyamine biosynthesis. Proteins placed by automatic annotation (unreviewed entries).

Sub-pathway: spermidine from putrescine
Step 1 of 1: spermidine synthase (EC 2.5.1.16). Genes: F511_40502 (A0A2Z7A038)
  S-adenosyl 3-(methylsulfanyl)propylamine + putrescine = S-methyl-5'-thioadenosine + spermidine + H(+) [RHEA:12721]
